UDP-alpha-D-xylose biosynthesis in Prunus yedoensis var. nudiflora

Class: Nucleotide-sugar biosynthesis. Proteins placed by automatic annotation (unreviewed entries).

Sub-pathway: UDP-alpha-D-xylose from UDP-alpha-D-glucuronate
Step 1 of 1: UDP-glucuronate decarboxylase (EC 4.1.1.35). Genes: Pyn_36481 (A0A314XYV3), Pyn_36144 (A0A314ZM58)
  UDP-alpha-D-glucuronate + H(+) = UDP-alpha-D-xylose + CO2 [RHEA:23916]

Not placed at a step:
Other members. Genes: Pyn_35891 (A0A314UAW0), Pyn_26557 (A0A314Y1S0), Pyn_33958 (A0A314Y9Z5), Pyn_21540 (A0A314ZAT9)
